# Peroxisome - Anaeromyxobacter sp. Fw109-5
KEGG pathway afw04146
Organism: Anaeromyxobacter sp. Fw109-5 (Prokaryotes > Bacteria > Myxococcota > Anaeromyxobacter)
Projected from a reference pathway through KEGG orthologs, so not all of it need apply to this organism.
Class: Cellular Processes > Transport and catabolism

[Genes]
- Anae109_1532: L-carnitine dehydratase/bile acid-inducible protein F [K01796; EC 5.1.99.4]
- Anae109_0968: AMP-dependent synthetase and ligase [K01897; EC 6.2.1.3]
- Anae109_1212: AMP-dependent synthetase and ligase [K01897; EC 6.2.1.3]
- Anae109_1249: AMP-dependent synthetase and ligase [K01897; EC 6.2.1.3]
- Anae109_1510: AMP-dependent synthetase and ligase [K01897; EC 6.2.1.3]
- Anae109_1529: AMP-dependent synthetase and ligase [K01897; EC 6.2.1.3]
- Anae109_2392: AMP-dependent synthetase and ligase [K01897; EC 6.2.1.3]
- Anae109_2957: aminotransferase class V [K00830; EC 2.6.1.44, 2.6.1.45, 2.6.1.51]
- Anae109_1588: isocitrate dehydrogenase, NADP-dependent [K00031; EC 1.1.1.42]
- Anae109_2186: isocitrate dehydrogenase, NADP-dependent [K00031; EC 1.1.1.42]
- Anae109_2166: pyruvate carboxyltransferase [K01640; EC 4.1.3.4]
- Anae109_3162: Catalase [K03781; EC 1.11.1.6]
- Anae109_4070: superoxide dismutase copper/zinc binding [K04565; EC 1.15.1.1]
- Anae109_1904: manganese and iron superoxide dismutase [K04564; EC 1.15.1.1]
